Oxidative phosphorylation in Enhydra lutris kenyoni

Class: Energy metabolism. Proteins placed by automatic annotation (unreviewed entries).

Member: cytochrome-c oxidase (EC 7.1.1.9). Genes: COX1 (KEG63_p11, A5X469)
  4 Fe(II)-[cytochrome c] + O2 + 8 H(+)(in) = 4 Fe(III)-[cytochrome c] + 2 H2O + 4 H(+)(out) [RHEA:11436]
Other members. Genes: LOC111141707 (A0A2Y9ISA5), LOC111147664 (A0A2Y9JEV2), LOC111148335 (A0A2Y9JLQ2), LOC111149630 (A0A2Y9JPE7), LOC111149314 (A0A2Y9JR42), LOC111152453 (A0A2Y9JZR9), LOC111153043 (A0A2Y9K2Y2), LOC111153215 (A0A2Y9K896), LOC111156401 (A0A2Y9KGM0), LOC111156868 (A0A2Y9KKN6), LOC111160948 (A0A2Y9L3W8), LOC111162190 (A0A2Y9L7C6), LOC111160926 (A0A2Y9LEN2)
